Organism: Elsinoe batatas. Proteins placed by automatic annotation (unreviewed entries).

Member: nitrite reductase [NAD(P)H] (EC 1.7.1.4); nitrite reductase (NADH) (EC 1.7.1.15). Genes: KVT40_005099 (A0A8K0PF96)
  NH4(+) + 3 NAD(+) + 2 H2O = nitrite + 3 NADH + 5 H(+) [RHEA:24628]
  NH4(+) + 3 NADP(+) + 2 H2O = nitrite + 3 NADPH + 5 H(+) [RHEA:24632]

Pathway: nitrate reduction (assimilation) (nitrogen metabolism) in Elsinoe batatas.
